Organism: Brassica napus
Source: MapMan bin assignment (PLAZA 5.0)

DNA wrapping (134):
C09p53760 C07p40970 A08p35430 C04p22290 C08p28970 A07p22150 A02p00450 A10p17090 A01p34130 C01p43550 A03p04510 C05p05680 A06p21170 A08p34930 C06p14260 C04p10410 C09p45000 C03p51260 C08p12320 A07p19220 A08p34740 A10p17140 A10p11900 A06p05740 C05p43570
A05p28120 A03p21650 C04p38870 C02p12010 C09p05860 C04p22300 A09p47520 A05p19780 C09p52390 C09p67020 C08p50330 A07p28750 C02p12050 A09p66310 A06p04950 A08p02740 A06p21160 A10p27210 A09p46690 A10p18150 C08p29730 A09p46650 C02p12250 C06p22210 A02p20090
C03p31380 A03p11430 A04p21810 A06p04830 A06p37380 A07p19210 A06p05230 C03p70330 C09p52440 C04p71090 C02p33930 A02p06760 C04p41640 C02p04390 C03p90090 A03p04820 C04p37970 C04p41410 A03p26270 A01p00950 C03p70340 C03p25630 C05p33030 C05p06290 A03p26250
A01p38470 C06p50760 A03p20720 A02p06710 C04p57940 C02p58220 C01p23370 A04p28680 C02p24970 C01p48800 A05p18800 C05p05900 C03p13360 C08p03400 C03p12540 C03p13160 C03p13220 A06p01660 A05p08410 A07p21770 C08p12550 C03p05010 C09p67010 A03p10920 A01p18430
A04p05950 A02p06950 C08p29020 A04p05270 A09p19880 A09p55290 C04p57900 C05p06930 A09p65710 A09p66170 A09p09000 A04p07740 A09p05380 C02p56440 C01p01080 A02p00770 C03p12580 C03p90880 C09p36310 C09p10460 C03p31360 C06p08190 A10p27200 C08p49780 C06p32490
C09p25210 C03p24350 A02p38700 A03p11400 C02p00530 C03p05560 A03p11550 A02p37380 A04p21790

DNA bridging (10):
A03p17150, A04p23360, A05p14870, A09p11690, A10p05330, C03p20240, C04p19880, C04p59660, C05p04920, C09p13750

DNA bending (41):
C07p22860, C08p01550, C01p19010, A10p03310, C08p27110, A07p03410, C08p52030, A09p67700, C05p03030, A09p11430, A07p41670, A01p03050, A02p40980, A08p29280, C07p61250, C08p20340, A08p36660, C07p46650, A09p06950, A03p63690, C07p05700, C04p63780, C09p35690, A06p16700, C06p10620,
A01p15110, A07p15520, A03p48550, A05p36190, A04p26370, A09p28160, C02p60870, C05p54550, C09p07710, C06p50050, A06p00070, C06p16170, C01p03400, C09p13450, A09p45000, C05p19300

Modulation (17):
A02p42870, C09p09410, A06p30170, C03p62900, A06p27830, C02p15930, A01p17870, A08p20770, C08p23700, C08p09890, C02p62810, A10p12970, C03p66170, A09p08340, C01p22680, C09p46670, A02p09580

MapMan bin: Chromatin organisation > chromatin structure
Identifier: 12.1
Parent bin: Chromatin organisation
Child terms with annotated genes: Chromatin organisation > chromatin structure > DNA wrapping (134); Chromatin organisation > chromatin structure > DNA bridging (10); Chromatin organisation > chromatin structure > DNA bending (41); Chromatin organisation > chromatin structure > structure modulation (17)
